Myo-inositol biosynthesis in Sporormia fimetaria CBS 119925

Class: Polyol metabolism. Proteins placed by automatic annotation (unreviewed entries).

Sub-pathway: myo-inositol from D-glucose 6-phosphate
Step 1 of 2: inositol-3-phosphate synthase (EC 5.5.1.4). Genes: M011DRAFT_413321 (A0A6A6UUY0)
  D-glucose 6-phosphate = 1D-myo-inositol 3-phosphate [RHEA:10716]
Step 2 of 2: inositol-phosphate phosphatase (EC 3.1.3.25). Genes: M011DRAFT_467042 (A0A6A6VBK6)
  a myo-inositol phosphate + H2O = myo-inositol + phosphate [RHEA:24056]
